Organism: Trichophyton interdigitale MR816. Proteins placed by automatic annotation (unreviewed entries).

Member: purine-nucleoside phosphorylase (EC 2.4.2.1). Genes: H109_01934 (A0A059JFM0)
  a purine D-ribonucleoside + phosphate = a purine nucleobase + alpha-D-ribose 1-phosphate [RHEA:19805]

Pathway: purine nucleoside salvage (purine metabolism) in Trichophyton interdigitale MR816.
